# Potri.002G235400 targets

Organism: Populus trichocarpa
Source: PlantRegMap
Method: promoter motif matches that lie in conserved elements or pass the FunTFBS conservation filter

Targets with a functional binding site (FunTFBS) (24):
Potri.001G004000, Potri.001G043200, Potri.001G092600, Potri.001G324800, Potri.002G020200, Potri.002G024700, Potri.002G030500, Potri.002G041500, Potri.002G093500, Potri.002G099700, Potri.002G119100, Potri.003G200600, Potri.005G210500, Potri.005G241400, Potri.006G026600, Potri.006G193300, Potri.007G109200, Potri.009G101900, Potri.013G045200, Potri.015G087100, Potri.016G017900, Potri.018G026200, Potri.018G032600, Potri.018G052500

Targets with a motif in a conserved element (124):
Potri.001G027000, Potri.001G029700, Potri.001G041700, Potri.001G058000, Potri.001G080000, Potri.001G109400, Potri.001G114500, Potri.001G122500, Potri.001G138400, Potri.001G140500, Potri.001G143900, Potri.001G152300, Potri.001G152800, Potri.001G154300, Potri.001G205800, Potri.001G257000, Potri.001G374200, Potri.002G020000, Potri.002G073700, Potri.002G081000, Potri.002G082100, Potri.002G092700, Potri.002G101900, Potri.002G104100, Potri.002G167100,
Potri.002G170300, Potri.002G238800, Potri.002G257800, Potri.003G046100, Potri.003G062000, Potri.003G082600, Potri.003G095400, Potri.003G117500, Potri.003G122400, Potri.003G194700, Potri.004G003700, Potri.004G034100, Potri.004G190000, Potri.004G190100, Potri.005G039800, Potri.005G078700, Potri.005G080900, Potri.005G165700, Potri.005G175800, Potri.005G178900, Potri.005G180200, Potri.005G187700, Potri.005G191900, Potri.005G201000, Potri.005G201400,
Potri.005G216800, Potri.005G223200, Potri.005G232300, Potri.005G236700, Potri.006G092400, Potri.006G098700, Potri.006G106300, Potri.006G114600, Potri.006G142600, Potri.006G143800, Potri.006G177500, Potri.006G180500, Potri.006G237700, Potri.007G042300, Potri.007G079800, Potri.007G113100, Potri.007G114800, Potri.007G120100, Potri.008G015400, Potri.008G040600, Potri.008G061700, Potri.008G092000, Potri.008G140400, Potri.008G142900, Potri.008G143300,
Potri.008G174100, Potri.008G186100, Potri.008G202100, Potri.009G005900, Potri.009G052600, Potri.009G093700, Potri.009G123000, Potri.010G012000, Potri.010G044100, Potri.010G065700, Potri.010G090500, Potri.010G108200, Potri.010G111500, Potri.010G113300, Potri.010G141000, Potri.010G144300, Potri.010G215300, Potri.011G014300, Potri.011G074100, Potri.011G105200, Potri.012G081300, Potri.012G095800, Potri.013G025900, Potri.013G060700, Potri.013G062800,
Potri.013G124400, Potri.014G025300, Potri.014G178100, Potri.014G185600, Potri.015G012800, Potri.015G056700, Potri.015G077100, Potri.015G093600, Potri.015G096500, Potri.015G099500, Potri.016G024600, Potri.016G035700, Potri.016G134900, Potri.017G126800, Potri.018G062900, Potri.018G099900, Potri.018G112800, Potri.019G031900, Potri.019G038700, Potri.019G091900, Potri.T068900, Potri.T087500, Potri.T138300, Potri.T165200
